UDP-alpha-D-glucuronate biosynthesis in Klenkia marina

Class: Nucleotide-sugar biosynthesis. Proteins placed by automatic annotation (unreviewed entries).

Sub-pathway: UDP-alpha-D-glucuronate from UDP-alpha-D-glucose
Step 1 of 1: UDP-glucose 6-dehydrogenase (EC 1.1.1.22). Genes: SAMN03159343_0856 (A0A1G4XG79)
  UDP-alpha-D-glucose + 2 NAD(+) + H2O = UDP-alpha-D-glucuronate + 2 NADH + 3 H(+) [RHEA:23596]
